Lipoprotein biosynthesis (signal peptide cleavage) in Roseburia hominis A2-183

Class: Protein modification. Proteins placed by automatic annotation (unreviewed entries).

Other members. Genes: lspA (RHOM_07615, G2SWW0)
